# Chromatin organisation > nucleosome remodeling > ISWI chromatin remodeling complexes > ISWI-CRA complex > component ARID5

Organism: Magnolia biondii
Source: MapMan bin assignment (PLAZA 5.0)

Genes assigned to this bin (2):
- MBI11_g27346_MAGBIO
- MBI13_g01684_MAGBIO

Identifier: 12.4.2.3.2
Parent bin: Chromatin organisation > nucleosome remodeling > ISWI chromatin remodeling complexes > ISWI-CRA complex
